Dimethylallyl diphosphate biosynthesis in Agrilutibacter terrestris

Class: Isoprenoid biosynthesis. Proteins placed by automatic annotation (unreviewed entries).

Sub-pathway: dimethylallyl diphosphate from (2E)-4-hydroxy-3-methylbutenyl diphosphate
Step 1 of 1: 4-hydroxy-3-methylbut-2-enyl diphosphate reductase (EC 1.17.7.4). Genes: ispH (H8B22_12545, A0A7H0FW87)
  isopentenyl diphosphate + 2 oxidized [2Fe-2S]-[ferredoxin] + H2O = (2E)-4-hydroxy-3-methylbut-2-enyl diphosphate + 2 reduced [2Fe-2S]-[ferredoxin] + 2 H(+) [RHEA:24488]
  dimethylallyl diphosphate + 2 oxidized [2Fe-2S]-[ferredoxin] + H2O = (2E)-4-hydroxy-3-methylbut-2-enyl diphosphate + 2 reduced [2Fe-2S]-[ferredoxin] + 2 H(+) [RHEA:24825]
